DTTP biosynthesis in Trichococcus patagoniensis

Class: Pyrimidine metabolism. Proteins placed by automatic annotation (unreviewed entries).

Member: thymidylate synthase (EC 2.1.1.45). Genes: thyA (C8U37_1085, A0A2T5IKT4)
  dUMP + (6R)-5,10-methylene-5,6,7,8-tetrahydrofolate = 7,8-dihydrofolate + dTMP [RHEA:12104]
